Glutathione metabolism in Roseibium alexandrii DFL-11

Class: Sulfur metabolism. Proteins placed by automatic annotation (unreviewed entries).

Member: gamma-glutamyltransferase (EC 2.3.2.2); glutathione gamma-glutamate hydrolase (EC 3.4.19.13). Genes: SADFL11_2466 (A0A5E8H094)
  an N-terminal (5-L-glutamyl)-[peptide] + an alpha-amino acid = 5-L-glutamyl amino acid + an N-terminal L-alpha-aminoacyl-[peptide] [RHEA:23904]
  glutathione + H2O = L-cysteinylglycine + L-glutamate [RHEA:28807]
  an S-substituted glutathione + H2O = an S-substituted L-cysteinylglycine + L-glutamate [RHEA:59468]
Member: gamma-glutamyltransferase (EC 2.3.2.2); glutathione gamma-glutamate hydrolase (EC 3.4.19.13). Genes: SADFL11_1310 (A0A5E8GVP8)
  an N-terminal (5-L-glutamyl)-[peptide] + an alpha-amino acid = 5-L-glutamyl amino acid + an N-terminal L-alpha-aminoacyl-[peptide] [RHEA:23904]
  an S-substituted glutathione + H2O = an S-substituted L-cysteinylglycine + L-glutamate [RHEA:59468]
  glutathione + H2O = L-cysteinylglycine + L-glutamate [RHEA:28807]
